Organism: Synechocystis sp. PCC 6803

Inferred computationally, by protein orthology, from the curated rice pathway; names of forms and residue numbers follow that pathway's proteins.

Steps in order:

Reaction 1: Farnesyl-diphosphate farnesyltransferase
FAPP => PPi + PSQPP
Takes place in: cytosol
Enzyme or catalyst: sll0513, obsolete farnesyl-diphosphate farnesyltransferase activity (EC 2.5.1.21)
Where:
  FAPP = 2-trans,6-trans-farnesyl diphosphate(3-)
  PSQPP = presqualene diphosphate
Next: step 2

Reaction 2: presqualene diphosphate+NAD(P)H->squalene+NAD(P)++diphosphate
PSQPP + NAD(P)H => SQNE + NAD(P)+ + PPi
Takes place in: cytosol
Enzyme or catalyst: sll0513, obsolete farnesyl-diphosphate farnesyltransferase activity (EC 2.5.1.21)
Where:
  NAD(P)H = any of NADH, NADPH
  SQNE = squalene
  NAD(P)+ = any of NAD+, NADP+

Genes (1): sll0513

These steps make up the pathway: Cholesterol biosynthesis III (via desmosterol)
Plant Reactome R-SPC-1119439; GO: obsolete cholesterol biosynthetic process via desmosterol (GO:0033489)

Parent pathway: Fatty acid and lipid metabolism